Carbohydrate-active enzymes of one genome, by CAZy family (locus or protein name [GenBank protein]).
Glycoside Hydrolases (GH) in 19 proteins; GlycosylTransferases (GT) in 36 proteins; Carbohydrate Esterases (CE) in 5 proteins

GH3 (3): A9D54_1902 [ANI92673.1]; A9D54_1319 [ANI92101.1]; A9D54_3070 [ANI93829.1]
GH13 (2): A9D54_2585 [ANI93345.1]; A9D54_1173 [ANI91960.1]
GH25 (1): A9D54_3042 [ANI93801.1]
GH31 (1): A9D54_0839 [ANI91633.1]
GH39 (2): A9D54_0828 [ANI91622.1]; A9D54_0830 [ANI91624.1]
GH65 (1): A9D54_2757 [ANI93517.1]
GH178 (1): A9D54_2478 [ANI93242.1]
GH183 (2): BJL86_1463 [ANI92244.1]; BJL86_2472 [ANI93236.1]
GHnc (6): A9D54_0844 [ANI91638.1]; A9D54_2661 [ANI93421.1]; A9D54_2183 [ANI92949.1]; A9D54_1070 [ANI91862.1]; A9D54_2023 [ANI92790.1]; BJL86_3144 [ANI93903.1]
GT2 (10): A9D54_2958 [ANI93717.1]; A9D54_0257 [ANI91068.1]; A9D54_0224 [ANI91035.1]; A9D54_0275 [ANI91086.1]; A9D54_1017 [ANI91810.1]; A9D54_0595 [ANI91397.1]; A9D54_1607 [ANI92384.1]; A9D54_2331 [ANI93095.1]; A9D54_0594 [ANI91396.1]; A9D54_2539 [ANI93299.1]
GT4 (10): A9D54_2691 [ANI93451.1]; A9D54_1356 [ANI92138.1]; A9D54_0829 [ANI91623.1]; A9D54_2534 [ANI93294.1]; A9D54_0820 [ANI91614.1]; A9D54_3057 [ANI93816.1]; A9D54_2480 [ANI93244.1]; A9D54_1760 [ANI92536.1]; A9D54_0818 [ANI91612.1]; A9D54_0826 (fragment) [ANI91620.1]
GT20 (1): A9D54_0757 [ANI91559.1]
GT28 (1): A9D54_1382 [ANI92164.1]
GT39 (1): A9D54_2234 [ANI92999.1]
GT51 (2): A9D54_0516 [ANI91319.1]; A9D54_3281 [ANI94040.1]
GT53 (3): A9D54_0806 [ANI91603.1]; A9D54_0245 [ANI91056.1]; A9D54_0247 [ANI91058.1]
GT81 (1): A9D54_2034 [ANI92801.1]
GT85 (2): A9D54_0598 [ANI91400.1]; A9D54_0248 [ANI91059.1]
GT87 (2): A9D54_3345 [ANI94104.1]; A9D54_1830 [ANI92601.1]
GT89 (1): A9D54_0227 [ANI91038.1]
GT119 (2): BJL86_1381 [ANI92163.1]; BJL86_0046 [ANI90858.1]
CE1 (2): A9D54_0229 [ANI91040.1]; A9D54_0228 [ANI91039.1]
CE14 (3): A9D54_3071 [ANI93830.1]; A9D54_2136 [ANI92903.1]; A9D54_2048 [ANI92815.1]

The entry described above is Dietzia timorensis ID05-A0528.